Glycolysis/gluconeogenesis in Fusobacterium nucleatum subsp vincentii 3 1 36A2
Subsystem of AGORA2 Fusobacterium nucleatum subsp vincentii 3 1 36A2, a genome-scale metabolic model of Fusobacterium nucleatum subsp vincentii 3 1 36A2, version 2.01. It holds 23 reactions and 25 genes.

reaction | equation | compartment | EC | gene rule | PMID
ACS: Acetyl Coenzyme A Synthetase | Acetate + ATP + CoA → Acetyl-CoA + AMP + Diphosphate | cytosol | 6.2.1.1 | 68766.4.peg.905 | -
ALCD2x: alcohol dehydrogenase (ethanol) | Ethanol + NAD+ ⇌ Acetaldehyde + H+ + NADH | cytosol | 1.1.1.1, 1.1.1.71 | 68766.4.peg.78 | -
ENO: Enolase | D-Glycerate 2-phosphate ⇌ H2O + Phosphoenolpyruvate | cytosol | 4.2.1.11 | 469604.7.2074_3.peg | -
PYK: Pyruvate Kinase | ADP + H+ + Phosphoenolpyruvate → ATP + Pyruvate | cytosol | 2.7.1.40 | 469604.7.2075_36.peg | -
LDH_L: L-Lactate Dehydrogenase | L-lactate + NAD+ ⇌ H+ + NADH + Pyruvate | cytosol | 1.1.1.27 | 68766.4.peg.1260 | -
PPDK: Pyruvate,phosphate dikinase. | ATP + phosphate + Pyruvate → AMP + H+ + Phosphoenolpyruvate + Diphosphate | cytosol | 2.7.9.1 | 68766.4.peg.916 | -
FRUK: fructose-1-phosphate kinase | ATP + D-Fructose 1-phosphate → ADP + D-Fructose 1,6-bisphosphate + H+ | cytosol | 2.7.1.56 | 469604.7.peg.1073 | -
FBA: Fructose-Bisphosphate Aldolase | D-Fructose 1,6-bisphosphate ⇌ Dihydroxyacetone phosphate + Glyceraldehyde 3-phosphate | cytosol | 4.1.2.13 | 469604.7.998_4.peg | -
TPI: Triose-Phosphate Isomerase | Dihydroxyacetone phosphate ⇌ Glyceraldehyde 3-phosphate | cytosol | 5.3.1.1 | 469604.7.2028_45.peg | -
GAPD: Glyceraldehyde-3-Phosphate Dehydrogenase | Glyceraldehyde 3-phosphate + NAD+ + phosphate ⇌ 3-Phospho-D-glyceroyl phosphate + H+ + NADH | cytosol | 1.2.1.12, 1.2.1.59 | 469604.7.638_11.peg | -
GAPD_NADP: D-Glyceraldehyde-3-phosphate:NADP+ oxidoreductase(phosphorylating) | Glyceraldehyde 3-phosphate + NADP+ + phosphate ⇌ 3-Phospho-D-glyceroyl phosphate + H+ + NADPH | cytosol | 1.2.1.13, 1.2.1.59 | 469604.7.10_12.peg | -
PGK: Phosphoglycerate Kinase | 3-Phospho-D-glycerate + ATP ⇌ 3-Phospho-D-glyceroyl phosphate + ADP | cytosol | 2.7.2.3 | 469604.7.637_30.peg | -
FBP: Fructose-Bisphosphatase | D-Fructose 1,6-bisphosphate + H2O → D-Fructose 6-phosphate + phosphate | cytosol | 3.1.3.11 | 469604.7.279_9.peg or 469604.7.612_10.peg | -
G6PI3: beta-D-Glucose 6-phosphate ketol-isomerase | beta-D-glucose 6-phosphate ⇌ D-Fructose 6-phosphate | cytosol | 5.3.1.9 | 68766.4.peg.2093 | -
PFK: Phosphofructokinase | ATP + D-Fructose 6-phosphate → ADP + D-Fructose 1,6-bisphosphate + H+ | cytosol | 2.7.1.11 | 469604.7.1994_22.peg | -
PGI: Glucose-6-Phosphate Isomerase | D-Glucose 6-phosphate ⇌ D-Fructose 6-phosphate | cytosol | 5.3.1.9 | 469604.7.1949_27.peg | -
GALM1r: aldose 1-epimerase (glucose), reversible | beta D-glucose ⇌ D-glucose | cytosol | 5.1.3.3 | 68766.4.peg.1969 | -
GLGC: glucose-1-phosphate adenylyltransferase | ATP + D-Glucose 1-phosphate + H+ → ADP alpha-D-glucoside(2-) + Diphosphate | cytosol | 2.7.7.27 | 68766.4.peg.970 and 68766.4.peg.969 | -
PDHc: pyruvate dehydrogenase (dihydrolipoamide dehydrogenase) | dihydrolipoamide + NAD+ → H+ + lipoamide + NADH | cytosol | 1.8.1.4 | 68766.4.peg.937 | -
PFK_2: Phosphofructokinase | ATP + D-Tagatose 6-phosphate → ADP + H+ + D-Tagatose 1,6-biphosphate | cytosol | 2.7.1.11 | 68766.4.peg.612 or ((68766.4.peg.1720 or 68766.4.peg.1722)) | -
PGM: Phosphoglycerate Mutase | D-Glycerate 2-phosphate ⇌ 3-Phospho-D-glycerate | cytosol | 5.4.2.1, 5.4.2.11, 5.4.2.12 | 469604.7.215_33.peg | -
PGMT: Phosphoglucomutase | D-Glucose 1-phosphate ⇌ D-Glucose 6-phosphate | cytosol | 5.4.2.2, 5.4.2.5, 5.4.2.8 | - | -
G6PI: alpha-D-Glucose 6-phosphate ketol-isomerase | D-Glucose 6-phosphate ⇌ beta-D-glucose 6-phosphate | cytosol | 5.3.1.9 | 68766.4.peg.2093 | -